Selenocysteinyl-tRNA(Sec) biosynthesis in Tsukamurella conjunctivitidis

Class: Aminoacyl-tRNA biosynthesis. Proteins placed by automatic annotation (unreviewed entries).

Sub-pathway: L-seryl-tRNA(Sec) from L-serine and tRNA(Sec)
Step 1 of 1: serine--tRNA ligase (EC 6.1.1.11). Genes: serS (FK530_17010, A0A5C5RYR5)
  tRNA(Ser) + L-serine + ATP = L-seryl-tRNA(Ser) + AMP + diphosphate + H(+) [RHEA:12292]
  tRNA(Sec) + L-serine + ATP = L-seryl-tRNA(Sec) + AMP + diphosphate + H(+) [RHEA:42580]

Sub-pathway: selenocysteinyl-tRNA(Sec) from L-seryl-tRNA(Sec) (bacterial route)
Step 1 of 1: L-seryl-tRNA(Sec) selenium transferase (EC 2.9.1.1). Genes: selA (FK530_09940, A0A5C5S2I5)
  L-seryl-tRNA(Sec) + selenophosphate + H(+) = L-selenocysteinyl-tRNA(Sec) + phosphate [RHEA:22728]
